Leukotriene B4 biosynthesis in Prolemur simus

Class: Lipid metabolism. Proteins placed by automatic annotation (unreviewed entries).

Member: leukotriene-A4 hydrolase (EC 3.3.2.6). Genes: LTA4H (A0A8C8YQW6)
  leukotriene A4 + H2O = leukotriene B4 [RHEA:22324]
